A KEGG organism pathway
Organism: Klebsiella huaxiensis (Prokaryotes > Bacteria > Enterobacteria > Klebsiella)
Genes are placed on KEGG's reference pathway by orthology. The organism may not use every step.

## Reactions
Daidzin => Daidzein. Daidzin + H2O <=> Daidzein + beta-D-Glucose (R13051, EC 3.2.1.21). Catalysed by beta-glucosidase: bglX (DA718_09205), DA718_11430, DA718_16275; beta-glucosidase: DA718_29860.
Genistin => Genistein. Genistin + H2O <=> Genistein + beta-D-Glucose (R13052, EC 3.2.1.21). Catalysed by beta-glucosidase: bglX, DA718_11430, DA718_16275; beta-glucosidase: DA718_29860.
Isoquercitrin => Quercetin. Isoquercitrin + H2O <=> Quercetin + beta-D-Glucose (R13065, EC 3.2.1.21). Catalysed by beta-glucosidase: bglX, DA718_11430, DA718_16275; beta-glucosidase: DA718_29860.
Naringenin 7-O-beta-D-glucoside => Naringenin. Naringenin 7-O-beta-D-glucoside + H2O <=> Naringenin + beta-D-Glucose (R13081, EC 3.2.1.21). Catalysed by beta-glucosidase: bglX, DA718_11430, DA718_16275; beta-glucosidase: DA718_29860.

The pathway described above: Degradation of flavonoids - Klebsiella huaxiensis
KEGG pathway klw00946
Class: Metabolism > Biosynthesis of other secondary metabolites
